Lipids in Acidovorax radicis N35
Subsystem of EMBL GEMs Acidovorax radicis N35, a genome-scale metabolic model of Acidovorax radicis N35. It holds 6 reactions and 3 genes.
The model file names no subsystems; reactions are grouped by the subsystem or pathway that their identifiers have in BiGG, VMH, KEGG or MetaCyc, so a group may be only a fragment of its pathway.

1. Acetyl CoA C acyltransferase  decanoyl CoA (ACACT5r_1), EC 2.3.1.16
   Acetyl-CoA + Decanoyl CoA ⇌ 3-Oxododecanoyl-CoA + CoA  (cytosol)
   Genes: WP_010462529.1

2. Acetyl CoA C acyltransferase  dodecanoyl CoA (ACACT6r_1)
   Acetyl-CoA + Dodecanoyl CoA n C120CoA ⇌ 3-Oxotetradecanoyl-CoA + CoA  (cytosol)
   Genes: WP_010462529.1

3. Acyl CoA dehydrogenase  2 methylbutnoyl CoA (ACOAD20), EC 1.3.99.2
   O2 + 2 2-Methylbutanoyl-CoA → 2 H2O + 2 Trans-2-Methylbut-2-enoyl-CoA  (cytosol)
   Genes: WP_010459047.1

4. Acyl CoA dehydrogenase  decanoyl CoA (ACOAD4_1), EC 1.1.1, 1.3.99.3
   NAD+ + Decanoyl CoA ⇌ Trans-Dec-2-enoyl-CoA + H+ + NADH  (cytosol)
   Genes: WP_010459047.1

5. Acyl CoA dehydrogenase  dodecanoyl CoA (ACOAD5_1)
   NAD+ + Dodecanoyl CoA n C120CoA ⇌ H+ + NADH + Trans Dodec 2 enoyl CoA  (cytosol)
   Genes: WP_010459047.1

6. 3 hydroxyacyl CoA dehydrogenase (HACOADr)
   NAD+ + 3-Hydroxy-2-methylpropanoate → H+ + NADH + S Methylmalonate semialdehyde  (cytosol)
   Genes: WP_010462532.1

Genes: WP_010462529.1, WP_010459047.1, WP_010462532.1